Vasopressin-regulated water reabsorption - Myotis brandtii (Brandt's bat)
KEGG pathway myb04962
Organism: Myotis brandtii (Brandt's bat) (Eukaryotes > Animals > Mammals > Chiroptera)
The steps and any description are KEGG's general ones. This genome's genes are matched to them by orthology.
Class: Organismal Systems > Excretory system

Interactions and regulation (reference wiring, genes placed by orthology)
Key: -> activation, -| inhibition, => induced expression, =| repressed expression, --- binding, -+- dissociation, ..> indirect effect, -/- lost interaction, ... state change.
VAMP2 --- STX4
AVPR2 -> 102252262 [GNAS]/102255448 [GNAS]
102252262 [GNAS]/102255448 [GNAS] -> ADCY6/ADCY3/ADCY9
ADCY6/ADCY3/ADCY9 -> 3',5'-Cyclic AMP
3',5'-Cyclic AMP -> PRKACB/PRKACA
PRKACB/PRKACA -> ARHGDIA/ARHGDIG/ARHGDIB; CREB1 group (CREB1, CREB3, CREB3L1, CREB3L2, CREB3L3, CREB3L4, CREB5)
PRKACB/PRKACA -> AQP2 (phosphorylation)
CREB1 group => AQP2

Genes
AVPR2 (102259589): arginine vasopressin receptor 2 [K04228]
PRKACB (102244919): protein kinase cAMP-activated catalytic subunit beta [K04345; EC 2.7.11.11]
PRKACA (102252927): protein kinase cAMP-activated catalytic subunit alpha [K04345; EC 2.7.11.11]
102252262: guanine nucleotide-binding protein G(s) subunit alpha isoforms short [K04632]
102255448: neuroendocrine secretory protein 55 [K04632]
DCTN1 (102259603): dynactin subunit 1 [K04648]
CREB1 (102246867): cAMP responsive element binding protein 1 [K05870]
NSF (102241084): N-ethylmaleimide sensitive factor, vesicle fusing ATPase [K06027; EC 3.6.4.6]
102249817: vesicle-fusing ATPase [K06027; EC 3.6.4.6]
RAB5A (102239794): RAB5A, member RAS oncogene family [K07887]
RAB5B (102257029): RAB5B, member RAS oncogene family [K07888]
RAB5C (102242981): RAB5C, member RAS oncogene family [K07889]
RAB11A (102256661): RAB11A, member RAS oncogene family [K07904]
RAB11B (102251917): ras-related protein Rab-11B [K07905]
ADCY3 (102261014): adenylate cyclase 3 [K08043; EC 4.6.1.1]
ADCY6 (102248773): adenylate cyclase 6 [K08046; EC 4.6.1.1]
ADCY9 (102248953): adenylate cyclase 9 [K08049; EC 4.6.1.1]
CREB5 (102240701): cAMP responsive element binding protein 5 [K09047]
CREB3 (102241829): cAMP responsive element binding protein 3 [K09048]
CREB3L1 (102244833): cAMP responsive element binding protein 3 like 1 [K09048]
CREB3L2 (102245296): cAMP responsive element binding protein 3 like 2 [K09048]
CREB3L3 (102251355): cAMP responsive element binding protein 3 like 3 [K09048]
CREB3L4 (102258024): cAMP responsive element binding protein 3 like 4 [K09048]
AQP2 (102259636): aquaporin-2 [K09865]
AQP4 (102258851): aquaporin 4 [K09866]
AQP3 (102263456): aquaporin 3 (Gill blood group) [K09876]
DYNC1H1 (102249170): dynein cytoplasmic 1 heavy chain 1 [K10413]
DYNC2H1 (102239745): dynein cytoplasmic 2 heavy chain 1 [K10414]
DYNC1I1 (102248458): dynein cytoplasmic 1 intermediate chain 1 [K10415]
DYNC1I2 (102257960): dynein cytoplasmic 1 intermediate chain 2 [K10415]
DYNC1LI2 (102242290): dynein cytoplasmic 1 light intermediate chain 2 [K10416]
DYNC1LI1 (102242388): dynein cytoplasmic 1 light intermediate chain 1 [K10416]
DYNC2LI1 (102258802): dynein cytoplasmic 2 light intermediate chain 1 [K10417]
102238962: dynein light chain 1, cytoplasmic [K10418]
102239519: dynein light chain 1, cytoplasmic-like [K10418]
DYNLL2 (102240643): dynein light chain LC8-type 2 [K10418]
102241448: dynein light chain 1, cytoplasmic [K10418]
DCTN2 (102256545): dynactin subunit 2 [K10424]
DCTN4 (102262088): dynactin subunit 4 [K10426]
DCTN5 (102260379): dynactin subunit 5 [K10427]
102261350: dynactin subunit 5 [K10427]
DCTN6 (102242538): dynactin subunit 6 [K10428]
ARHGDIA (102239990): Rho GDP dissociation inhibitor alpha [K12462]
ARHGDIG (102240447): Rho GDP dissociation inhibitor gamma [K12462]
ARHGDIB (102244722): Rho GDP dissociation inhibitor beta [K12462]
STX4 (102254363): syntaxin 4 [K13502]
VAMP2 (102244084): vesicle associated membrane protein 2 [K13504]
